A KEGG organism pathway
Organism: Danio rerio (zebrafish) (Eukaryotes > Animals > Fishes > Cypriniformes)
Projected from a reference pathway through KEGG orthologs, so not all of it need apply to this organism.

## Reaction sequence 1
1) Acetyl-[acyl-carrier protein] + Malonyl-[acyl-carrier protein] => Acetoacetyl-[acp]. Acetyl-[acyl-carrier protein] + Malonyl-[acyl-carrier protein] <=> Acetoacetyl-[acp] + CO2 + Acyl-carrier protein (R04355, EC 2.3.1.179, 2.3.1.85). Catalysed by fatty acid synthase, animal type: fasn (559001); 3-oxoacyl-[acyl-carrier-protein] synthase II: oxsm (564649).
2) Acetoacetyl-[acp] <=> (3R)-3-Hydroxybutanoyl-[acyl-carrier protein]. (3R)-3-Hydroxybutanoyl-[acyl-carrier protein] + NADP+ <=> Acetoacetyl-[acp] + NADPH + H+ (R04533, EC 2.3.1.85, 1.1.1.-). Catalysed by fatty acid synthase, animal type: fasn; carbonyl reductase 4 / 3-oxoacyl-[acyl-carrier protein] reductase beta subunit: cbr4 (402954).
3) (3R)-3-Hydroxybutanoyl-[acyl-carrier protein] <=> But-2-enoyl-[acyl-carrier protein]. (3R)-3-Hydroxybutanoyl-[acyl-carrier protein] <=> But-2-enoyl-[acyl-carrier protein] + H2O (R04428, EC 2.3.1.85). Catalysed by fatty acid synthase, animal type: fasn.
4) But-2-enoyl-[acyl-carrier protein] <=> Butyryl-[acp]. Butyryl-[acp] + NADP+ <=> But-2-enoyl-[acyl-carrier protein] + NADPH + H+ (R04430, EC 2.3.1.85, 1.3.1.-). Catalysed by fatty acid synthase, animal type: fasn; mitochondrial enoyl-[acyl-carrier protein] reductase / trans-2-enoyl-CoA reductase: LOC101884755 (101884755), mecr (550550).
5) Butyryl-[acp] + Malonyl-[acyl-carrier protein] => 3-Oxohexanoyl-[acp]. Butyryl-[acp] + Malonyl-[acyl-carrier protein] <=> 3-Oxohexanoyl-[acp] + CO2 + Acyl-carrier protein (R04952, EC 2.3.1.179, 2.3.1.85). Catalysed by fatty acid synthase, animal type: fasn; 3-oxoacyl-[acyl-carrier-protein] synthase II: oxsm.
6) 3-Oxohexanoyl-[acp] <=> (3R)-3-Hydroxyhexanoyl-[acyl-carrier protein]. (3R)-3-Hydroxyhexanoyl-[acyl-carrier protein] + NADP+ <=> 3-Oxohexanoyl-[acp] + NADPH + H+ (R04953, EC 2.3.1.85, 1.1.1.-). Catalysed by fatty acid synthase, animal type: fasn; carbonyl reductase 4 / 3-oxoacyl-[acyl-carrier protein] reductase beta subunit: cbr4.
7) (3R)-3-Hydroxyhexanoyl-[acyl-carrier protein] <=> trans-Hex-2-enoyl-[acp]. (3R)-3-Hydroxyhexanoyl-[acyl-carrier protein] <=> trans-Hex-2-enoyl-[acp] + H2O (R04954, EC 2.3.1.85). Catalysed by fatty acid synthase, animal type: fasn.
8) trans-Hex-2-enoyl-[acp] <=> Hexanoyl-[acp]. Hexanoyl-[acp] + NADP+ <=> trans-Hex-2-enoyl-[acp] + NADPH + H+ (R04956, EC 2.3.1.85, 1.3.1.-). Catalysed by fatty acid synthase, animal type: fasn; mitochondrial enoyl-[acyl-carrier protein] reductase / trans-2-enoyl-CoA reductase: LOC101884755, mecr.
9) Hexanoyl-[acp] + Malonyl-[acyl-carrier protein] => 3-Oxooctanoyl-[acp]. Hexanoyl-[acp] + Malonyl-[acyl-carrier protein] <=> 3-Oxooctanoyl-[acp] + CO2 + Acyl-carrier protein (R04957, EC 2.3.1.179, 2.3.1.85). Catalysed by fatty acid synthase, animal type: fasn; 3-oxoacyl-[acyl-carrier-protein] synthase II: oxsm.
10) 3-Oxooctanoyl-[acp] <=> (3R)-3-Hydroxyoctanoyl-[acyl-carrier protein]. (3R)-3-Hydroxyoctanoyl-[acyl-carrier protein] + NADP+ <=> 3-Oxooctanoyl-[acp] + NADPH + H+ (R04536, EC 2.3.1.85, 1.1.1.-). Catalysed by fatty acid synthase, animal type: fasn; carbonyl reductase 4 / 3-oxoacyl-[acyl-carrier protein] reductase beta subunit: cbr4.
11) (3R)-3-Hydroxyoctanoyl-[acyl-carrier protein] <=> trans-Oct-2-enoyl-[acp]. (3R)-3-Hydroxyoctanoyl-[acyl-carrier protein] <=> trans-Oct-2-enoyl-[acp] + H2O (R04537, EC 2.3.1.85). Catalysed by fatty acid synthase, animal type: fasn.
12) trans-Oct-2-enoyl-[acp] <=> Octanoyl-[acp]. Octanoyl-[acp] + NADP+ <=> trans-Oct-2-enoyl-[acp] + NADPH + H+ (R04959, EC 2.3.1.85, 1.3.1.-). Catalysed by fatty acid synthase, animal type: fasn; mitochondrial enoyl-[acyl-carrier protein] reductase / trans-2-enoyl-CoA reductase: LOC101884755, mecr.
13) Octanoyl-[acp] + Malonyl-[acyl-carrier protein] => 3-Oxodecanoyl-[acp]. Octanoyl-[acp] + Malonyl-[acyl-carrier protein] <=> 3-Oxodecanoyl-[acp] + CO2 + Acyl-carrier protein (R04960, EC 2.3.1.179, 2.3.1.85). Catalysed by fatty acid synthase, animal type: fasn; 3-oxoacyl-[acyl-carrier-protein] synthase II: oxsm.
14) 3-Oxodecanoyl-[acp] <=> (3R)-3-Hydroxydecanoyl-[acyl-carrier protein]. (3R)-3-Hydroxydecanoyl-[acyl-carrier protein] + NADP+ <=> 3-Oxodecanoyl-[acp] + NADPH (R04534, EC 2.3.1.85, 1.1.1.-). Catalysed by fatty acid synthase, animal type: fasn; carbonyl reductase 4 / 3-oxoacyl-[acyl-carrier protein] reductase beta subunit: cbr4.
15) (3R)-3-Hydroxydecanoyl-[acyl-carrier protein] <=> trans-Dec-2-enoyl-[acp]. (3R)-3-Hydroxydecanoyl-[acyl-carrier protein] <=> trans-Dec-2-enoyl-[acp] + H2O (R04535, EC 2.3.1.85). Catalysed by fatty acid synthase, animal type: fasn.
16) trans-Dec-2-enoyl-[acp] <=> Decanoyl-[acp]. Decanoyl-[acp] + NADP+ <=> trans-Dec-2-enoyl-[acp] + NADPH + H+ (R04962, EC 2.3.1.85, 1.3.1.-). Catalysed by fatty acid synthase, animal type: fasn; mitochondrial enoyl-[acyl-carrier protein] reductase / trans-2-enoyl-CoA reductase: LOC101884755, mecr.
17) Decanoyl-[acp] + Malonyl-[acyl-carrier protein] => 3-Oxododecanoyl-[acp]. Decanoyl-[acp] + Malonyl-[acyl-carrier protein] <=> 3-Oxododecanoyl-[acp] + CO2 + Acyl-carrier protein (R04963, EC 2.3.1.179, 2.3.1.85). Catalysed by fatty acid synthase, animal type: fasn; 3-oxoacyl-[acyl-carrier-protein] synthase II: oxsm.
18) 3-Oxododecanoyl-[acp] <=> (3R)-3-Hydroxydodecanoyl-[acyl-carrier protein]. (3R)-3-Hydroxydodecanoyl-[acyl-carrier protein] + NADP+ <=> 3-Oxododecanoyl-[acp] + NADPH + H+ (R04964, EC 2.3.1.85, 1.1.1.-). Catalysed by fatty acid synthase, animal type: fasn; carbonyl reductase 4 / 3-oxoacyl-[acyl-carrier protein] reductase beta subunit: cbr4.
19) (3R)-3-Hydroxydodecanoyl-[acyl-carrier protein] <=> trans-Dodec-2-enoyl-[acp]. (3R)-3-Hydroxydodecanoyl-[acyl-carrier protein] <=> trans-Dodec-2-enoyl-[acp] + H2O (R04965, EC 2.3.1.85). Catalysed by fatty acid synthase, animal type: fasn.
20) trans-Dodec-2-enoyl-[acp] <=> Dodecanoyl-[acyl-carrier protein]. Dodecanoyl-[acyl-carrier protein] + NADP+ <=> trans-Dodec-2-enoyl-[acp] + NADPH + H+ (R04725, EC 2.3.1.85, 1.3.1.-). Catalysed by fatty acid synthase, animal type: fasn; mitochondrial enoyl-[acyl-carrier protein] reductase / trans-2-enoyl-CoA reductase: LOC101884755, mecr.
21) Dodecanoyl-[acyl-carrier protein] + Malonyl-[acyl-carrier protein] => 3-Oxotetradecanoyl-[acp]. Dodecanoyl-[acyl-carrier protein] + Malonyl-[acyl-carrier protein] <=> 3-Oxotetradecanoyl-[acp] + CO2 + Acyl-carrier protein (R04726, EC 2.3.1.179, 2.3.1.85). Catalysed by fatty acid synthase, animal type: fasn; 3-oxoacyl-[acyl-carrier-protein] synthase II: oxsm.
22) 3-Oxotetradecanoyl-[acp] <=> (3R)-3-Hydroxytetradecanoyl-[acyl-carrier protein]. (3R)-3-Hydroxytetradecanoyl-[acyl-carrier protein] + NADP+ <=> 3-Oxotetradecanoyl-[acp] + NADPH + H+ (R04566, EC 2.3.1.85, 1.1.1.-). Catalysed by fatty acid synthase, animal type: fasn; carbonyl reductase 4 / 3-oxoacyl-[acyl-carrier protein] reductase beta subunit: cbr4.
23) (3R)-3-Hydroxytetradecanoyl-[acyl-carrier protein] <=> trans-Tetradec-2-enoyl-[acp]. (3R)-3-Hydroxytetradecanoyl-[acyl-carrier protein] <=> trans-Tetradec-2-enoyl-[acp] + H2O (R04568, EC 2.3.1.85). Catalysed by fatty acid synthase, animal type: fasn.
24) trans-Tetradec-2-enoyl-[acp] <=> Tetradecanoyl-[acp]. Tetradecanoyl-[acp] + NADP+ <=> trans-Tetradec-2-enoyl-[acp] + NADPH + H+ (R04967, EC 2.3.1.85, 1.3.1.-). Catalysed by fatty acid synthase, animal type: fasn; mitochondrial enoyl-[acyl-carrier protein] reductase / trans-2-enoyl-CoA reductase: LOC101884755, mecr.
25) Tetradecanoyl-[acp] + Malonyl-[acyl-carrier protein] => 3-Oxohexadecanoyl-[acp]. Tetradecanoyl-[acp] + Malonyl-[acyl-carrier protein] <=> 3-Oxohexadecanoyl-[acp] + CO2 + Acyl-carrier protein (R04968, EC 2.3.1.179, 2.3.1.85). Catalysed by fatty acid synthase, animal type: fasn; 3-oxoacyl-[acyl-carrier-protein] synthase II: oxsm.
26) 3-Oxohexadecanoyl-[acp] <=> (3R)-3-Hydroxypalmitoyl-[acyl-carrier protein]. (3R)-3-Hydroxypalmitoyl-[acyl-carrier protein] + NADP+ <=> 3-Oxohexadecanoyl-[acp] + NADPH + H+ (R04543, EC 2.3.1.85, 1.1.1.-). Catalysed by fatty acid synthase, animal type: fasn; carbonyl reductase 4 / 3-oxoacyl-[acyl-carrier protein] reductase beta subunit: cbr4.
27) (3R)-3-Hydroxypalmitoyl-[acyl-carrier protein] <=> trans-Hexadec-2-enoyl-[acp]. (3R)-3-Hydroxypalmitoyl-[acyl-carrier protein] <=> trans-Hexadec-2-enoyl-[acp] + H2O (R04544, EC 2.3.1.85). Catalysed by fatty acid synthase, animal type: fasn.
28) trans-Hexadec-2-enoyl-[acp] <=> Hexadecanoyl-[acp]. Hexadecanoyl-[acp] + NADP+ <=> trans-Hexadec-2-enoyl-[acp] + NADPH + H+ (R04970, EC 2.3.1.85, 1.3.1.-). Catalysed by fatty acid synthase, animal type: fasn; mitochondrial enoyl-[acyl-carrier protein] reductase / trans-2-enoyl-CoA reductase: LOC101884755, mecr.

## Reaction sequence 2
1) Acetyl-CoA <=> Malonyl-CoA. ATP + Acetyl-CoA + HCO3- <=> ADP + Orthophosphate + Malonyl-CoA (R00742, EC 6.4.1.2). Catalysed by acetyl-CoA carboxylase / biotin carboxylase 2: acacb (556236); acetyl-CoA carboxylase / biotin carboxylase 1: acaca (559403).
2) Malonyl-CoA => Malonyl-[acyl-carrier protein]. Malonyl-CoA + Acyl-carrier protein <=> CoA + Malonyl-[acyl-carrier protein] (R01626, EC 2.3.1.39, 2.3.1.85). Catalysed by [acyl-carrier-protein] S-malonyltransferase: mcat (564111); fatty acid synthase, animal type: fasn.
3) From the substrate of step 1: Acetyl-CoA => Acetyl-[acyl-carrier protein]. Acetyl-CoA + Acyl-carrier protein <=> CoA + Acetyl-[acyl-carrier protein] (R01624, EC 2.3.1.85). Catalysed by fatty acid synthase, animal type: fasn.
4) Acetyl-[acyl-carrier protein] + Malonyl-[acyl-carrier protein] => Acetoacetyl-[acp]. Reaction R04355 (fasn, oxsm), as in step 1 of reaction sequence 1.

## Further reactions
* Hexadecanoic acid => Palmitoyl-CoA. ATP + Hexadecanoic acid + CoA <=> AMP + Palmitoyl-CoA + Diphosphate (R01280, EC 6.2.1.3). Catalysed by long-chain-fatty-acid---CoA ligase: acsl2 (100332846), acsl4b (334561), acsl4a (393622), acsl1b (445175), acsl5 (447860), acsl1a (555308), acsl3b (559656), acsl6 (566863), acsl3a (567157); long-chain-fatty-acid---CoA ligase: acsbg1 (100006023), acsbg2 (335159).
* Acyl-[acyl-carrier protein] + Malonyl-[acyl-carrier protein] => 3-Oxoacyl-[acyl-carrier protein]. Acyl-[acyl-carrier protein] + Malonyl-[acyl-carrier protein] <=> 3-Oxoacyl-[acyl-carrier protein] + CO2 + Acyl-carrier protein (R02768, EC 2.3.1.179). Catalysed by 3-oxoacyl-[acyl-carrier-protein] synthase II: oxsm.
* 3-Oxoacyl-[acyl-carrier protein] <=> (3R)-3-Hydroxyacyl-[acyl-carrier protein]. (3R)-3-Hydroxyacyl-[acyl-carrier protein] + NADP+ <=> 3-Oxoacyl-[acyl-carrier protein] + NADPH + H+ (R02767, EC 1.1.1.-). Catalysed by carbonyl reductase 4 / 3-oxoacyl-[acyl-carrier protein] reductase beta subunit: cbr4.
* trans-2,3-Dehydroacyl-[acyl-carrier protein] <=> Acyl-[acyl-carrier protein]. Acyl-[acyl-carrier protein] + NADP+ <=> trans-2,3-Dehydroacyl-[acyl-carrier protein] + NADPH + H+ (R01404, EC 1.3.1.-). Catalysed by fatty acid synthase, animal type: fasn; mitochondrial enoyl-[acyl-carrier protein] reductase / trans-2-enoyl-CoA reductase: LOC101884755, mecr.
* Hexadecanoyl-[acp] + Malonyl-[acyl-carrier protein] => 3-Oxostearoyl-[acp]. Hexadecanoyl-[acp] + Malonyl-[acyl-carrier protein] <=> 3-Oxostearoyl-[acp] + Acyl-carrier protein + CO2 (R07762, EC 2.3.1.179). Catalysed by 3-oxoacyl-[acyl-carrier-protein] synthase II: oxsm.
* Octanoyl-[acp] => Octanoic acid. Octanoyl-[acp] + H2O <=> Acyl-carrier protein + Octanoic acid (R08157, EC 3.1.2.21). Catalysed by medium-chain acyl-[acyl-carrier-protein] hydrolase: olah (568096).
* Decanoyl-[acp] => Decanoic acid. Decanoyl-[acp] + H2O <=> Acyl-carrier protein + Decanoic acid (R08158, EC 3.1.2.21). Catalysed by medium-chain acyl-[acyl-carrier-protein] hydrolase: olah.
* Dodecanoyl-[acyl-carrier protein] => Dodecanoic acid. Dodecanoyl-[acyl-carrier protein] + H2O <=> Acyl-carrier protein + Dodecanoic acid (R04014, EC 3.1.2.21). Catalysed by medium-chain acyl-[acyl-carrier-protein] hydrolase: olah.
* Tetradecanoyl-[acp] => Tetradecanoic acid. Tetradecanoyl-[acp] + H2O <=> Acyl-carrier protein + Tetradecanoic acid (R08159, EC 3.1.2.14). Catalysed by fatty acid synthase, animal type: fasn.
* Hexadecanoyl-[acp] => Hexadecanoic acid. Hexadecanoyl-[acp] + H2O <=> Acyl-carrier protein + Hexadecanoic acid (R01706, EC 2.3.1.85). Catalysed by fatty acid synthase, animal type: fasn.
* Malonyl-CoA + Acetyl-CoA => Long-chain fatty acid. Acetyl-CoA + n Malonyl-CoA + 2n NADPH + 2n H+ <=> Long-chain fatty acid + n CO2 + 2n NADP+ + (n+1) CoA + n H2O (R05188, EC 2.3.1.85). Catalysed by fatty acid synthase, animal type: fasn.
* Long-chain fatty acid => Long-chain acyl-CoA. ATP + Long-chain fatty acid + CoA <=> AMP + Diphosphate + Long-chain acyl-CoA (R00390, EC 6.2.1.3). Catalysed by long-chain-fatty-acid---CoA ligase: acsl2, acsl4b, acsl4a, acsl1b, acsl5, acsl1a, acsl3b, acsl6, acsl3a; long-chain-fatty-acid---CoA ligase: acsbg1, acsbg2.
* Malonate => Malonyl-CoA. ATP + Malonate + CoA <=> AMP + Diphosphate + Malonyl-CoA (R12300, EC 6.2.1.76, 6.2.1.-). Catalysed by malonyl-CoA/methylmalonyl-CoA synthetase: acsf3 (562292).
* Long-chain acyl-[acyl-carrier protein] => Long-chain fatty acid. Long-chain acyl-[acyl-carrier protein] + H2O <=> Acyl-carrier protein + Long-chain fatty acid (R12329, EC 3.1.2.21). Catalysed by medium-chain acyl-[acyl-carrier-protein] hydrolase: olah.

## Other genes on the map
* hsd17b8 (64815): (3R)-3-hydroxyacyl-CoA dehydrogenase [K13370; EC 1.1.1.62, 1.1.1.239]

This pathway is Fatty acid biosynthesis - Danio rerio (zebrafish).
KEGG pathway dre00061
Class: Metabolism > Lipid metabolism

## Modules complete in this genome
* beta-Oxidation, acyl-CoA synthesis (M00086)
* Fatty acid biosynthesis, initiation (M00082)
* Fatty acid biosynthesis, elongation (M00083)
